Citrate cycle (TCA cycle) - Anaerostipes caccae
KEGG pathway acac00020
Organism: Anaerostipes caccae (Prokaryotes > Bacteria > Clostridia > Anaerostipes)
Derived from the reference map by orthology, which does not show that the pathway is active here.
Class: Metabolism > Carbohydrate metabolism

The citrate cycle (TCA cycle, Krebs cycle) is an important aerobic pathway for the final steps of the oxidation of carbohydrates and fatty acids. The cycle starts with acetyl-CoA, the activated form of acetate, derived from glycolysis and pyruvate oxidation for carbohydrates and from beta oxidation of fatty acids. The two-carbon acetyl group in acetyl-CoA is transferred to the four-carbon compound of oxaloacetate to form the six-carbon compound of citrate. In a series of reactions two carbons in citrate are oxidized to CO2 and the reaction pathway supplies NADH for use in the oxidative phosphorylation and other metabolic processes. The pathway also supplies important precursor metabolites including 2-oxoglutarate. At the end of the cycle the remaining four-carbon part is transformed back to oxaloacetate. According to the genome sequence data, many organisms seem to lack genes for the full cycle, but contain genes for specific segments.

Pyruvate oxidation, pyruvate => acetyl-CoA (module M00307, complete in this genome)
1) Pyruvate + Thiamin diphosphate => 2-(alpha-Hydroxyethyl)thiamine diphosphate. Reaction R00014. No gene is listed for this step.
2) 2-(alpha-Hydroxyethyl)thiamine diphosphate + Enzyme N6-(lipoyl)lysine => [Dihydrolipoyllysine-residue acetyltransferase] S-acetyldihydrolipoyllysine + Thiamin diphosphate. Reaction R03270. No gene is listed for this step.
3) [Dihydrolipoyllysine-residue acetyltransferase] S-acetyldihydrolipoyllysine <=> Acetyl-CoA + Enzyme N6-(dihydrolipoyl)lysine. Acetyl-CoA + Enzyme N6-(dihydrolipoyl)lysine <=> CoA + [Dihydrolipoyllysine-residue acetyltransferase] S-acetyldihydrolipoyllysine (R02569, EC 2.3.1.12). Catalysed by pyruvate dehydrogenase E2 component (dihydrolipoyllysine-residue acetyltransferase): EYQ97_08565.
  Alternative to steps 1-3: Pyruvate => Acetyl-CoA. Pyruvate + CoA + NAD+ <=> Acetyl-CoA + CO2 + NADH + H+ (R00209, EC 1.2.1.104). Catalysed by dihydrolipoyl dehydrogenase: lpdA (EYQ97_08575); pyruvate dehydrogenase E2 component (dihydrolipoyllysine-residue acetyltransferase): EYQ97_08565. Alternatively: 2 Reduced ferredoxin + Acetyl-CoA + CO2 + 2 H+ <=> 2 Oxidized ferredoxin + Pyruvate + CoA (R01196, EC 1.2.7.1). Catalysed by pyruvate-ferredoxin/flavodoxin oxidoreductase: nifJ (EYQ97_02530). Alternatively: Pyruvate + CoA + Oxidized flavodoxin <=> Acetyl-CoA + CO2 + Reduced flavodoxin (R10866, EC 1.2.8.1). Catalysed by pyruvate-ferredoxin/flavodoxin oxidoreductase: nifJ.
4) Enzyme N6-(dihydrolipoyl)lysine <=> Enzyme N6-(lipoyl)lysine. Enzyme N6-(dihydrolipoyl)lysine + NAD+ <=> Enzyme N6-(lipoyl)lysine + NADH + H+ (R07618, EC 1.8.1.4). Catalysed by dihydrolipoyl dehydrogenase: lpdA.

Citrate cycle, first carbon oxidation, oxaloacetate => 2-oxoglutarate (module M00010, partly present)
1) Oxaloacetate + Acetyl-CoA <=> Citrate. Citrate + CoA <=> Acetyl-CoA + H2O + Oxaloacetate (R00351, EC 2.3.3.5). Catalysed by 2-methylcitrate synthase: EYQ97_04220, EYQ97_13415.
2) Citrate <=> Isocitrate. Reaction R01325 then R01900 or R01324. No gene is listed for this step.
3) Isocitrate => 2-Oxoglutarate. Isocitrate + NADP+ <=> Oxalosuccinate + NADPH + H+ (R01899, EC 1.1.1.42). Catalysed by isocitrate dehydrogenase: EYQ97_04135. Then: Oxalosuccinate <=> 2-Oxoglutarate + CO2 (R00268, EC 1.1.1.42). Catalysed by isocitrate dehydrogenase: EYQ97_04135. Alternatively: Isocitrate + NADP+ <=> 2-Oxoglutarate + CO2 + NADPH + H+ (R00267, EC 1.1.1.42). Catalysed by isocitrate dehydrogenase: EYQ97_04135.

Further reactions
  Fumarate <=> (S)-Malate. (S)-Malate <=> Fumarate + H2O (R01082, EC 4.2.1.2). Catalysed by fumarate hydratase subunit alpha: EYQ97_17540; fumarate hydratase subunit beta: EYQ97_17535.
  Oxaloacetate => Phosphoenolpyruvate. ATP + Oxaloacetate <=> ADP + Phosphoenolpyruvate + CO2 (R00341, EC 4.1.1.49). Catalysed by phosphoenolpyruvate carboxykinase (ATP): EYQ97_17055.
  Pyruvate => Oxaloacetate. ATP + Pyruvate + HCO3- <=> ADP + Orthophosphate + Oxaloacetate (R00344, EC 6.4.1.1). Catalysed by pyruvate carboxylase: EYQ97_10970.

Compounds on the reference map, across all species
Pyruvate; Acetyl-CoA; 2-Oxoglutarate; Oxaloacetate; Succinate; Thiamin diphosphate; Phosphoenolpyruvate; Succinyl-CoA; Fumarate; (S)-Malate; Citrate; Isocitrate; cis-Aconitate; 2-(alpha-Hydroxyethyl)thiamine diphosphate; Oxalosuccinate; 3-Carboxy-1-hydroxypropyl-ThPP; Enzyme N6-(lipoyl)lysine; Enzyme N6-(dihydrolipoyl)lysine; [Dihydrolipoyllysine-residue succinyltransferase] S-succinyldihydrolipoyllysine; [Dihydrolipoyllysine-residue acetyltransferase] S-acetyldihydrolipoyllysine

Modules complete in this genome
  Gluconeogenesis, oxaloacetate => fructose-6P (M00003)
  Pyruvate oxidation, pyruvate => acetyl-CoA (M00307)

Related pathways
  Glycolysis / Gluconeogenesis; Ascorbate and aldarate metabolism; Fatty acid biosynthesis; Fatty acid degradation; Oxidative phosphorylation; Arginine biosynthesis; Alanine, aspartate and glutamate metabolism; Valine, leucine and isoleucine degradation; Tyrosine metabolism; D-Amino acid metabolism; Glyoxylate and dicarboxylate metabolism
